Target: Galnt2
Organism: Rattus norvegicus (translated from human by orthology)
Evidence: text mining, prediction, high-throughput screens or automatic expansion of pathway diagrams; not curated as such by hand
Identifier: A0A8I6AKA3

Text-mined or predicted regulation:
1. Tp53 (Cellular tumor antigen p53) regulates transcription of Galnt2 [PAZAR, DoRothEA confidence D; PMID 21394211]
2. Transcription factors without a cited paper, each regulates transcription of Galnt2: A0A0G2JXN7, A0A8I5ZY95, A0A8I6ADX8, A0A8I6AMA1, A6IHA5, A6JL60, A6K0R2, A6K4S7, Ascl1, Batf, Bcl11a, Bcl6, Bhlhe40, Cebpb, Creb1, Crem, Ebf1, Elf3, Fli1, Fosl1, Fosl2, Foxm1, Foxo1, Hmbox1, Jun, Jund, Maff, Mafg, Max, Mef2a, Mef2c, Meis1, Meis2, Mitf, Myc, Myod1, Nfe2l1, Nfyb, Nr3c1, Pax8, Pgr, Prdm1, Rela, Runx2, Setdb1, Sox11, Tcf12, Tcf3, Terf1, Usf2, Yy1, Znf143, Znf24 [ReMap, DoRothEA confidence D]; A0A0G2K331, Rxra, Tead2, Tead4 [ARACNe-GTEx, ReMap, DoRothEA confidence C]; A0A8I5ZMQ8, A6IHU9, E2f4, Egr1, Esr1, Ets1, Foxa1, Foxp1, Prdm14, Zfp263 [PAZAR, DoRothEA confidence D]; Fos, Hnf4a, Runx1, Spi1, Tal1 [PAZAR, ReMap, DoRothEA confidence B]; Gata1, Q6MG87 [JASPAR, ReMap, DoRothEA confidence C]; Gata2 [JASPAR, PAZAR, ReMap, DoRothEA confidence B]; Gata3 [HOCOMOCO, PAZAR, DoRothEA confidence C]; Gata6, Pknox1 [HOCOMOCO, ReMap, DoRothEA confidence C]; Tfap2c [JASPAR, PAZAR, DoRothEA confidence C]